Pathway: Glycerolipid metabolism - Marinibacterium anthonyi
KEGG pathway manh00561
Organism: Marinibacterium anthonyi (Prokaryotes > Bacteria > Alphaproteobacteria > Marinibacterium)
Projected from a reference pathway through KEGG orthologs, so not all of it need apply to this organism.
Class: Metabolism > Lipid metabolism

## Reactions
* Glycerol => sn-Glycerol 3-phosphate. ATP + Glycerol <=> ADP + sn-Glycerol 3-phosphate (R00847, EC 2.7.1.30). Catalysed by glycerol kinase: glpK (LA6_005244).
* Acyl phosphate + sn-Glycerol 3-phosphate => 1-Acyl-sn-glycerol 3-phosphate. Acyl phosphate + sn-Glycerol 3-phosphate <=> 1-Acyl-sn-glycerol 3-phosphate + Orthophosphate (R12241, EC 2.3.1.275). Catalysed by acyl phosphate:glycerol-3-phosphate acyltransferase: plsY (LA6_000917).
* Digalactosyl-diacylglycerol => 1,2-Diacyl-3-beta-D-galactosyl-sn-glycerol. Digalactosyl-diacylglycerol + H2O <=> 1,2-Diacyl-3-beta-D-galactosyl-sn-glycerol + D-Galactose (R04470, EC 3.2.1.22). Catalysed by alpha-galactosidase: melA (LA6_001709).
* Glycerone => Glycerone phosphate. ATP + Glycerone <=> ADP + Glycerone phosphate (R01011, EC 2.7.1.29). Catalysed by glycerone kinase: dhaK (LA6_000171).
* D-Glyceraldehyde <=> D-Glycerate. D-Glyceraldehyde + NAD+ + H2O <=> D-Glycerate + NADH + H+ (R01752, EC 1.2.1.3). Catalysed by aldehyde dehydrogenase (NAD+): ald_1 (LA6_000228), aldA (LA6_004803), betB_3 (LA6_005227), puuC_2 (LA6_005452), xylC_2 (LA6_005901).
* D-Glycerate => 2-Phospho-D-glycerate. D-Glycerate + ATP <=> 2-Phospho-D-glycerate + ADP (R08572, EC 2.7.1.165). Catalysed by glycerate 2-kinase: ttuD (LA6_001333).
* Acyl-[acyl-carrier protein] => Acyl phosphate. Acyl-[acyl-carrier protein] + Orthophosphate <=> Acyl phosphate + Acyl-carrier protein (R12240, EC 2.3.1.274). Catalysed by phosphate acyltransferase: plsX (LA6_003371).
